Organism: Zea mays
Source: MapMan bin assignment (PLAZA 5.0)

Genes assigned to this bin (1):
- LOC103627237 (protein ADP-ribosyltransferase PARP3)

MapMan bin: DNA damage response > nonhomologous end-joining (NHEJ) repair > protein ADP-ribosyltransferase (PARP3)
Identifier: 14.4.4
Parent bin: DNA damage response > nonhomologous end-joining (NHEJ) repair
